Protein lipoylation via endogenous pathway in Deinococcus soli (ex Cha et al. 2016)

Class: Protein modification. Proteins placed by automatic annotation (unreviewed entries).

Sub-pathway: protein N(6)-(lipoyl)lysine from octanoyl-[acyl-carrier-protein]
Step 1 of 2: lipoyl(octanoyl) transferase (EC 2.3.1.181). Genes: lipB (SY84_04620, A0A0F7JM61)
  octanoyl-[ACP] + L-lysyl-[protein] = N(6)-octanoyl-L-lysyl-[protein] + holo-[ACP] + H(+) [RHEA:17665]
Step 2 of 2: lipoyl synthase (EC 2.8.1.8). Genes: lipA (SY84_04625, A0A0F7JPC2)
  [[Fe-S] cluster scaffold protein carrying a second [4Fe-4S](2+) cluster] + N(6)-octanoyl-L-lysyl-[protein] + 2 oxidized [2Fe-2S]-[ferredoxin] + 2 S-adenosyl-L-methionine + 4 H(+) = [[Fe-S] cluster scaffold protein] + N(6)-[(R)-dihydrolipoyl]-L-lysyl-[protein] + 4 Fe(3+) + 2 hydrogen sulfide + 2 5'-deoxyadenosine + 2 L-methionine + 2 reduced [2Fe-2S]-[ferredoxin] [RHEA:16585]
